Transport in Thermotoga neapolitana DSM 4359
Subsystem of EMBL GEMs Thermotoga neapolitana DSM 4359, a genome-scale metabolic model of Thermotoga neapolitana DSM 4359. It holds 71 reactions and 81 genes.
The model file names no subsystems; reactions are grouped by the subsystem or pathway that their identifiers have in BiGG, VMH, KEGG or MetaCyc, so a group may be only a fragment of its pathway.

- H+ [extracellular space] + 2-Phosphoglycolate [extracellular space] <=> 2-Phosphoglycolate [cytosol] + H+ [cytosol]. 2 Phosphoglycolate transport inout via proton symport, no gene assigned.
- 5-Methylthio-D-ribose [extracellular space] + H+ [extracellular space] <=> 5-Methylthio-D-ribose [cytosol] + H+ [cytosol]. 5 Methylthio D ribose transport inout via proton symport, no gene assigned.
- L Arabinitol [extracellular space] <=> L Arabinitol [cytosol]. L arabinitol transport via passive diffusion, no gene assigned.
- 4-Aminobenzoate [extracellular space] <=> 4-Aminobenzoate [cytosol]. 4 aminobenzoate extracellular to cytosol, no gene assigned.
- ATP [cytosol] + H2O [cytosol] + L-Alanine [extracellular space] => ADP [cytosol] + L-Alanine [cytosol] + H+ [cytosol] + Phosphate [cytosol]. L-alanine transport via ABC system, encoded by WP_015919902.1 and WP_015919905.1 and WP_038067831.1 and WP_038067833.1 and WP_041437860.1.
- ATP [cytosol] + H2O [cytosol] + L-Aspartate [extracellular space] => ADP [cytosol] + L-Aspartate [cytosol] + H+ [cytosol] + Phosphate [cytosol]. L-aspartate transport via ABC system (EC 3.6.3.21), no gene assigned.
- R R 2 3 Butanediol [cytosol] <=> R R 2 3 Butanediol [extracellular space]. R R  butanediol transport, no gene assigned.
- Calcium [cytosol] + H+ [extracellular space] <=> H+ [cytosol] + Calcium [extracellular space]. Calcium transport inout via proton antiporter, no gene assigned.
- ATP [cytosol] + H2O [cytosol] + Cellulose (n=6 repeating units) [extracellular space] => ADP [cytosol] + H+ [cytosol] + Phosphate [cytosol] + Cellulose (n=6 repeating units) [cytosol]. Oligo-cellulose (6) transport via ABC system, no gene assigned.
- ATP [cytosol] + H2O [cytosol] + Cellulose (n=4 repeating units) [extracellular space] => ADP [cytosol] + H+ [cytosol] + Phosphate [cytosol] + Cellulose (n=4 repeating units) [cytosol]. Oligo-cellulose transport via ABC system, no gene assigned.
- H+ [cytosol] + 2 Chloride [extracellular space] <=> 2 Chloride [cytosol] + H+ [extracellular space]. Chloride transport via proton antiport (2:1) (periplasm), no gene assigned.
- Co2+ [cytosol] <=> Co2+ [extracellular space]. Cobalt (Co+2) transport via diffusion (extracellular to cytoplasm), no gene assigned.
- Cytosine [extracellular space] + H+ [extracellular space] => Cytosine [cytosol] + H+ [cytosol]. Cytosine transport in via proton symport, no gene assigned.
- D-Alanine [extracellular space] + H+ [extracellular space] <=> D-Alanine [cytosol] + H+ [cytosol]. D-alanine transport via proton symport, no gene assigned.
- Dodecanoate (n-C12:0) [periplasm] + H+ [periplasm] => Dodecanoate (n-C12:0) [cytosol] + H+ [cytosol]. Dodecanoate transport via proton symport, no gene assigned.
- ATP [cytosol] + H2O [cytosol] + Fe2+ [extracellular space] => ADP [cytosol] + Fe2+ [cytosol] + H+ [cytosol] + Phosphate [cytosol]. Iron (II) transport via ABC system, encoded by WP_038066907.1.
- ATP [cytosol] + H2O [cytosol] + Fe3+ [extracellular space] => ADP [cytosol] + Fe3+ [cytosol] + H+ [cytosol] + Phosphate [cytosol]. Iron (III) transport via ABC system (EC 3.6.3.30), encoded by (WP_015918990.1 and WP_015918991.1 and WP_015918992.1) or (WP_015919108.1 and WP_038066833.1 and WP_038066837.1).
- ATP [cytosol] + H2O [cytosol] + D-Galactose [extracellular space] => ADP [cytosol] + D-Galactose [cytosol] + H+ [cytosol] + Phosphate [cytosol]. D-galactose transport via ABC system (EC 3.6.3.17), encoded by WP_015919837.1 and WP_015919838.1 and WP_029683046.1.
- D-Galacturonate [extracellular space] + H+ [extracellular space] <=> D-Galacturonate [cytosol] + H+ [cytosol]. D-galacturonate transport via proton symport, reversible, encoded by WP_004080534.1.
- ATP [cytosol] + H2O [cytosol] + D-Glucose [extracellular space] => ADP [cytosol] + D-Glucose [cytosol] + H+ [cytosol] + Phosphate [cytosol]. D-glucose transport via ABC system (EC 3.6.3.17), encoded by (WP_015918750.1 and WP_015919271.1 and WP_015919272.1) or (WP_015919837.1 and WP_015919838.1 and WP_029683046.1).
- D-Glucuronate [extracellular space] + H+ [extracellular space] <=> D-Glucuronate [cytosol] + H+ [cytosol]. D-glucuronate transport via proton symport, reversible, encoded by WP_004080534.1.
- ATP [cytosol] + H2O [cytosol] + L-Glutamate [extracellular space] => ADP [cytosol] + L-Glutamate [cytosol] + H+ [cytosol] + Phosphate [cytosol]. L-glutamate transport via ABC system (EC 3.6.3.21), encoded by WP_012644956.1 and WP_012644957.1.
- ATP [cytosol] + H2O [cytosol] + Beta-1,3/1,4-glucan (Barley, n=6, Glc beta1->3,4 Glc) [extracellular space] => ADP [cytosol] + H+ [cytosol] + Phosphate [cytosol] + Beta-1,3/1,4-glucan (Barley, n=6, Glc beta1->3,4 Glc) [cytosol]. Glucan transport via ATP transporter, no gene assigned.
- ATP [cytosol] + H2O [cytosol] + Beta-1,3/1,4-glucan (Barley, n=4, Glc beta1->3,4 Glc) [extracellular space] => ADP [cytosol] + H+ [cytosol] + Phosphate [cytosol] + Beta-1,3/1,4-glucan (Barley, n=4, Glc beta1->3,4 Glc) [cytosol]. Glucan transport via ATP transporter, no gene assigned.
- ATP [cytosol] + H2O [cytosol] + Glycerol 3-phosphate [extracellular space] => ADP [cytosol] + Glycerol 3-phosphate [cytosol] + H+ [cytosol] + Phosphate [cytosol]. Sn-Glycerol 3-phosphate transport via ABC system (EC 3.6.3.20), encoded by WP_012644951.1 and WP_012644952.1 and WP_041437817.1.
- ATP [cytosol] + H2O [cytosol] + Bicarbonate [extracellular space] => ADP [cytosol] + H+ [cytosol] + Bicarbonate [cytosol] + Phosphate [cytosol]. Bicarbonate transport via ABC, encoded by WP_015918978.1 and WP_038066675.1 and WP_081434633.1.
- H+ [periplasm] + Hexadecanoate (n-C16:0) [periplasm] => H+ [cytosol] + Hexadecanoate (n-C16:0) [cytosol]. Hexadecanoate transport via proton symport, no gene assigned.
- ATP [cytosol] + H2O [cytosol] + L-Histidine [extracellular space] => ADP [cytosol] + H+ [cytosol] + L-Histidine [cytosol] + Phosphate [cytosol]. L-histidine transport via ABC system (EC 3.6.3.21), no gene assigned.
- H+ [extracellular space] + 4-Hydroxyphenylacetate [extracellular space] <=> H+ [cytosol] + 4-Hydroxyphenylacetate [cytosol]. Ydroxyphenylacetate transport in via proton symporter, no gene assigned.
- Indole 3 acetaldehyde [cytosol] <=> Indole 3 acetaldehyde [extracellular space]. Indoleacetaldehyde transport  extracellular, no gene assigned.
- ATP [cytosol] + H2O [cytosol] + L-Isoleucine [extracellular space] => ADP [cytosol] + H+ [cytosol] + L-Isoleucine [cytosol] + Phosphate [cytosol]. L-isoleucine transport via ABC system, encoded by WP_015919902.1 and WP_015919905.1 and WP_038067831.1 and WP_038067833.1 and WP_041437860.1.
- ATP [cytosol] + H2O [cytosol] + Myo-Inositol [extracellular space] => ADP [cytosol] + H+ [cytosol] + Myo-Inositol [cytosol] + Phosphate [cytosol]. Inositol transport in via ABC transport, encoded by WP_015918757.1 and WP_015918758.1 and WP_015918759.1 and WP_015918760.1.
- H+ [extracellular space] + Myo-Inositol [extracellular space] <=> H+ [cytosol] + Myo-Inositol [cytosol]. Inositol transport in via proton symport, no gene assigned.
- Potassium [extracellular space] => Potassium [cytosol]. Potassium transport via uniport (facilitated diffusion), encoded by WP_015919945.1 and WP_038067960.1.
- ATP [cytosol] + H2O [cytosol] + Lactose [extracellular space] => ADP [cytosol] + H+ [cytosol] + Lactose [cytosol] + Phosphate [cytosol]. Lactose transport via ABC system (import), encoded by WP_015919846.1 and WP_015919850.1 and WP_038067794.1 and WP_038067796.1 and WP_038067945.1.
- ATP [cytosol] + H2O [cytosol] + L-Leucine [extracellular space] => ADP [cytosol] + H+ [cytosol] + L-Leucine [cytosol] + Phosphate [cytosol]. L-leucine transport via ABC system, encoded by WP_015919902.1 and WP_015919905.1 and WP_038067831.1 and WP_038067833.1 and WP_041437860.1.
- ATP [cytosol] + H2O [cytosol] + Laminaribiose [extracellular space] => ADP [cytosol] + H+ [cytosol] + Phosphate [cytosol] + Laminaribiose [cytosol]. Laminoribiose transport via ABC-transporter, encoded by WP_015919837.1 and WP_015919838.1 and WP_029683046.1.
- L-Lysine [cytosol] + H+ [extracellular space] => H+ [cytosol] + L-Lysine [extracellular space]. L lysine transport out via proton antiport reversible, encoded by WP_038066533.1.
- ATP [cytosol] + H2O [cytosol] + Maltose [extracellular space] => ADP [cytosol] + H+ [cytosol] + Maltose [cytosol] + Phosphate [cytosol]. Maltose transport via ABC system (EC 3.6.3.19), encoded by (WP_015918750.1 and WP_015919271.1 and WP_015919272.1) or (WP_015919837.1 and WP_015919838.1 and WP_029683046.1) or (WP_015919842.1 and WP_015919844.1 and WP_038068084.1).
- ATP [cytosol] + H2O [cytosol] + Maltoheptaose [extracellular space] => ADP [cytosol] + H+ [cytosol] + Maltoheptaose [cytosol] + Phosphate [cytosol]. MALTHPabc, encoded by WP_015918750.1 and WP_015919271.1 and WP_015919272.1.
- ATP [cytosol] + H2O [cytosol] + Maltotriose [extracellular space] => ADP [cytosol] + H+ [cytosol] + Maltotriose [cytosol] + Phosphate [cytosol]. Maltotriose transport via ABC system (EC 3.6.3), encoded by WP_015919837.1 and WP_015919838.1 and WP_029683046.1.
- ATP [cytosol] + H2O [cytosol] + Mannobiose (beta-1,4) [extracellular space] => ADP [cytosol] + H+ [cytosol] + Phosphate [cytosol] + Mannobiose (beta-1,4) [cytosol]. Mannobiose transport via ABC transporter, encoded by WP_015919818.1 and WP_015919819.1 and WP_015919821.1 and WP_015919822.1 and WP_038067783.1.
- ATP [cytosol] + H2O [cytosol] + Mannotetraose [extracellular space] => ADP [cytosol] + H+ [cytosol] + Phosphate [cytosol] + Mannotetraose [cytosol]. Mannotetraose transport via ABC transporter, no gene assigned.
- ATP [cytosol] + H2O [cytosol] + Melibiose [extracellular space] => ADP [cytosol] + H+ [cytosol] + Melibiose [cytosol] + Phosphate [cytosol]. Melibiose transport via ABC system (import), encoded by WP_015919837.1 and WP_015919838.1 and WP_029683046.1.
- Magnesium [extracellular space] => Magnesium [cytosol]. Magnesium transport in/out via permease (no H+), encoded by WP_015919728.1 or WP_038066295.1 or WP_038067818.1.
- ATP [cytosol] + H2O [cytosol] + Mn2+ [extracellular space] => ADP [cytosol] + H+ [cytosol] + Mn2+ [cytosol] + Phosphate [cytosol]. Manganese transport via ABC system (EC 3.6.3.35), no gene assigned.
- 4 H+ [cytosol] + Sodium [cytosol] + NADH [cytosol] + Ubiquinone-8 [cytosol] => NAD+ [cytosol] + Ubiquinol-8 [cytosol] + 3 H+ [periplasm] + Sodium [periplasm]. NADH: quinone oxidoreductas, NQR-type, no gene assigned.
- H+ [extracellular space] + Nitrite [extracellular space] <=> H+ [cytosol] + Nitrite [cytosol]. Nitrite transport in via proton symport, reversible, no gene assigned.
- H+ [periplasm] + Undecaprenyl diphosphate galactose-rhamnose-mannose-abequose-acetyl [cytosol] => H+ [cytosol] + Undecaprenyl diphosphate galactose-rhamnose-mannose-abequose-acetyl [periplasm]. O-antigen unit (O5) translocase, no gene assigned.
- Undecaprenyl diphosphate galactose-rhamnose-mannose-abequose-acetyl [periplasm] => Undecaprenyl diphosphate galactose-rhamnose-mannose-abequose-acetyl [extracellular space]. O-antigen unit (O5) translocase, no gene assigned.
- H+ [periplasm] + Octadecanoate (n-C18:0) [periplasm] => H+ [cytosol] + Octadecanoate (n-C18:0) [cytosol]. Octadecanoate transport via proton symport, no gene assigned.
- H+ [periplasm] + Octadecenoate (n-C18:1) [periplasm] => H+ [cytosol] + Octadecenoate (n-C18:1) [cytosol]. Octadecenoate transport via proton symport, no gene assigned.
- ATP [cytosol] + H2O [cytosol] + Phosphate [extracellular space] => ADP [cytosol] + H+ [cytosol] + 2 Phosphate [cytosol]. Phosphate transport via ABC system (EC 3.6.3.27), encoded by WP_012311190.1 and WP_012311191.1 and WP_012311192.1 and WP_041437741.1.
- 3 Sodium [extracellular space] + Phosphate [extracellular space] => 3 Sodium [cytosol] + Phosphate [cytosol]. Phosphate transport in/out via three Na+ symporter, no gene assigned.
- H2O [cytosol] + Sodium [cytosol] + Diphosphate [cytosol] => H+ [cytosol] + 2 Phosphate [cytosol] + Sodium [extracellular space]. Inorganic diphosphatase (sodium translocation), encoded by WP_015919008.1.
- H+ [extracellular space] + O-Phospho-L-serine [extracellular space] <=> H+ [cytosol] + O-Phospho-L-serine [cytosol]. O Phospho L serine transport in via proton symport, no gene assigned.
- ATP [cytosol] + H2O [cytosol] + Putrescine [extracellular space] => ADP [cytosol] + H+ [cytosol] + Phosphate [cytosol] + Putrescine [cytosol]. Putrescine transport via ABC system (EC 3.6.3.31), encoded by WP_015919704.1 and WP_015919705.1 and WP_015919706.1 and WP_015919707.1.
- ATP [cytosol] + H2O [cytosol] + D-Ribose [extracellular space] => ADP [cytosol] + H+ [cytosol] + Phosphate [cytosol] + D-Ribose [cytosol]. D-ribose transport via ABC system (EC 3.6.3.17), encoded by (WP_015918750.1 and WP_015919271.1 and WP_015919272.1) or (WP_004080603.1 and WP_004080604.1 and WP_004080606.1 and WP_004080607.1).
- H+ [extracellular space] + Riboflavin [extracellular space] => H+ [cytosol] + Riboflavin [cytosol]. Riboflavin transport in via proton symport, encoded by WP_038067466.1.
- ATP [cytosol] + H2O [cytosol] + Spermidine [extracellular space] => ADP [cytosol] + H+ [cytosol] + Phosphate [cytosol] + Spermidine [cytosol]. Spermidine transport via ABC system (EC 3.6.3.31), encoded by WP_015919704.1 and WP_015919705.1 and WP_015919706.1 and WP_015919707.1.
- Sulfur [extracellular space] <=> Sulfur [cytosol]. Sulfur diffusion, spontaneous (no gene).
- H+ [extracellular space] + Thymine [extracellular space] <=> H+ [cytosol] + Thymine [cytosol]. Thymine transport inout via proton symport, no gene assigned.
- ATP [cytosol] + H2O [cytosol] + Trehalose [extracellular space] => ADP [cytosol] + H+ [cytosol] + Phosphate [cytosol] + Trehalose [cytosol]. Trehalose  transport via ABC system, encoded by WP_015918750.1 and WP_015919271.1 and WP_015919272.1.
- H+ [periplasm] + Tetradecanoate (n-C14:0) [periplasm] => H+ [cytosol] + Tetradecanoate (n-C14:0) [cytosol]. Tetradecanoate transport via proton symport, no gene assigned.
- ATP [cytosol] + H2O [cytosol] + L-Valine [extracellular space] => ADP [cytosol] + H+ [cytosol] + Phosphate [cytosol] + L-Valine [cytosol]. L-valine transport via ABC system, encoded by WP_015919902.1 and WP_015919905.1 and WP_038067831.1 and WP_038067833.1 and WP_041437860.1.
- ATP [cytosol] + H2O [cytosol] + Xylotriose [extracellular space] => ADP [cytosol] + H+ [cytosol] + Phosphate [cytosol] + Xylotriose [cytosol]. Xylotriose ABC transport, encoded by WP_015919113.1 and WP_015919114.1 and WP_015919116.1 and WP_015919117.1 and WP_038066842.1.
- ATP [cytosol] + H2O [cytosol] + D-Xylose [extracellular space] => ADP [cytosol] + H+ [cytosol] + Phosphate [cytosol] + D-Xylose [cytosol]. D-xylose transport via ABC system, encoded by (WP_015918750.1 and WP_015919271.1 and WP_015919272.1) or (WP_015919070.1 and WP_015919071.1 and WP_015919074.1) or (WP_015919113.1 and WP_015919114.1 and WP_015919116.1 and WP_015919117.1 and WP_038066842.1) or (WP_015919131.1 and WP_015919132.1 and WP_038066901.1 and WP_038066903.1 and WP_041437552.1).
- ATP [cytosol] + H2O [cytosol] + Xylan (4 backbone units, 1 glcur side chain) [extracellular space] => ADP [cytosol] + H+ [cytosol] + Phosphate [cytosol] + Xylan (4 backbone units, 1 glcur side chain) [cytosol]. Oligo-xylan ABC transport, encoded by (WP_015919113.1 and WP_015919114.1 and WP_015919116.1 and WP_015919117.1 and WP_038066842.1) or (WP_015919131.1 and WP_015919132.1 and WP_038066901.1 and WP_038066903.1 and WP_041437552.1).
- ATP [cytosol] + H2O [cytosol] + Xylobiose [extracellular space] => ADP [cytosol] + H+ [cytosol] + Phosphate [cytosol] + Xylobiose [cytosol]. Xylobiose ABC transport, encoded by WP_015919113.1 and WP_015919114.1 and WP_015919116.1 and WP_015919117.1 and WP_038066842.1.
- Zinc [cytosol] + H+ [extracellular space] + Potassium [extracellular space] => H+ [cytosol] + Potassium [cytosol] + Zinc [extracellular space]. Zinc transport out via antiport, encoded by WP_012645018.1.
- ATP [cytosol] + H2O [cytosol] + Zinc [extracellular space] => ADP [cytosol] + H+ [cytosol] + Phosphate [cytosol] + Zinc [cytosol]. Zinc transport via ABC system (EC 3.6.3.5), encoded by WP_015919059.1 and WP_015919060.1 and WP_038066780.1.

Genes: WP_015919902.1, WP_015919905.1, WP_038067831.1, WP_038067833.1, WP_041437860.1, WP_038066907.1, WP_015918990.1, WP_015918991.1, WP_015918992.1, WP_015919108.1, WP_038066833.1, WP_038066837.1, WP_015919837.1, WP_015919838.1, WP_029683046.1, WP_004080534.1, WP_015918750.1, WP_015919271.1, WP_015919272.1, WP_012644956.1, WP_012644957.1, WP_012644951.1, WP_012644952.1, WP_041437817.1, WP_015918978.1, WP_038066675.1, WP_081434633.1, WP_015918757.1, WP_015918758.1, WP_015918759.1, WP_015918760.1, WP_015919945.1, WP_038067960.1, WP_015919846.1, WP_015919850.1, WP_038067794.1, WP_038067796.1, WP_038067945.1, WP_038066533.1, WP_015919842.1, WP_015919844.1, WP_038068084.1, WP_015919818.1, WP_015919819.1, WP_015919821.1, WP_015919822.1, WP_038067783.1, WP_015919728.1, WP_038066295.1, WP_038067818.1, WP_012311190.1, WP_012311191.1, WP_012311192.1, WP_041437741.1, WP_015919008.1, WP_015919704.1, WP_015919705.1, WP_015919706.1, WP_015919707.1, WP_004080603.1, WP_004080604.1, WP_004080606.1, WP_004080607.1, WP_038067466.1, WP_015919113.1, WP_015919114.1, WP_015919116.1, WP_015919117.1, WP_038066842.1, WP_015919070.1, WP_015919071.1, WP_015919074.1, WP_015919131.1, WP_015919132.1, WP_038066901.1, WP_038066903.1, WP_041437552.1, WP_012645018.1, WP_015919059.1, WP_015919060.1, WP_038066780.1